TRNA-queuosine biosynthesis in Thiosulfatimonas sediminis

Class: tRNA modification. Proteins placed by automatic annotation (unreviewed entries).

Member: preQ1 synthase (EC 1.7.1.13). Genes: queF (THMIRHAS_24860, A0A6F8PY91)
  7-aminomethyl-7-carbaguanine + 2 NADP(+) = 7-cyano-7-carbaguanine + 2 NADPH + 3 H(+) [RHEA:13409]
Member: tRNA-guanosine(34) preQ1 transglycosylase (EC 2.4.2.29). Genes: tgt (THMIRHAS_06120, A0A6F8PT05)
  7-aminomethyl-7-carbaguanine + guanosine(34) in tRNA = 7-aminomethyl-7-carbaguanosine(34) in tRNA + guanine [RHEA:24104]
Member: S-adenosylmethionine:tRNA ribosyltransferase-isomerase (EC 2.4.99.17). Genes: queA (THMIRHAS_06130, A0A6F8PTC8)
  7-aminomethyl-7-carbaguanosine(34) in tRNA + S-adenosyl-L-methionine = epoxyqueuosine(34) in tRNA + adenine + L-methionine + 2 H(+) [RHEA:32155]
Member: epoxyqueuosine reductase (EC 1.17.99.6). Genes: queG (THMIRHAS_10420, A0A6F8PU84)
  epoxyqueuosine(34) in tRNA + AH2 = queuosine(34) in tRNA + A + H2O [RHEA:32159]
